Organism: Marinitoga piezophila KA3, genome GCF_000255135.1 (Thermotogota); 1 of 3 orthologous groups of one pathway present.

- ThrC, Threonine synthase (COG0498; EC 4.2.3.1): MARPI_RS05625 (WP_014296626.1, 410 aa)
Not found in this genome: ThrB (COG0083), SrkA (COG2334)

Pathway or system: Threonine biosynthesis.
